# RNA biosynthesis > DNA-dependent RNA polymerase (Pol) complexes > Pol V catalytic components > subunit 1

Organism: Hordeum vulgare
Source: MapMan bin assignment (PLAZA 5.0)

Genes assigned to this bin (2):
- Horvu_MOREX_3H01G689400
- Horvu_MOREX_6H01G153900

Identifier: 15.1.5.1
Parent bin: RNA biosynthesis > DNA-dependent RNA polymerase (Pol) complexes > Pol V catalytic components
